Organism: Arabidopsis thaliana
Source: MapMan bin assignment (PLAZA 5.0)

Small (11):
ROP9 RAC3 RAC6 ROP10 RAC2 ROP1 ARAC5 RAC10 ARAC1 ARAC9 ROP2

Protein (8):
AT1G08340 AT5G22400 AT4G03100 AT5G12150 AT5G19390 REN1 ROPGAP3 AT3G11490

RopGEF guanine nucleotide exchange factor activities (16):
ROPGEF1 ROPGEF10 ROPGEF11 ROPGEF12 ROPGEF13 ROPGEF14 ROPGEF2 ROPGEF3 ROPGEF4 ROPGEF5 ROPGEF6 ROPGEF7 ROPGEF8 ROPGEF9 SPK1 SWAP70

Guanine nucleotide dissociation inhibitor (3):
- AT1G62450 (Immunoglobulin E-set superfamily protein)
- AT1G12070 (Immunoglobulin E-set superfamily protein)
- SCN1 (Immunoglobulin E-set superfamily protein)

Effector activities (25):
- AT3G55720 (replication factor C subunit, putative (DUF620))
- RIC5 (ROP-interactive CRIB motif-containing protein 5)
- AT1G27690 (lipase, putative (DUF620))
- RIP4 (ROP interactive partner 2)
- AT1G61795 (PAK-box/P21-Rho-binding family protein)
- RIC4 (ROP-interactive CRIB motif-containing protein 4)
- AT4G21745 (PAK-box/P21-Rho-binding family protein)
- AT5G05840 (replication factor C subunit, putative (DUF620))
- RIC7
- AT5G66740 (spindle assembly abnormal protein (DUF620))
- RIC10 (ROP-interactive CRIB motif-containing protein 10)
- AT1G03982 (PAK-box/P21-Rho-binding family protein)
- RIP3 (ROP interactive partner 4)
- AT1G75160 (DUF620 family protein (DUF620))
- RIC1 (ROP-interactive CRIB motif-containing protein 1)
- AT3G19540 (glutamyl-tRNA (Gln) amidotransferase subunit A (DUF620))
- AT5G06610 (lipase (DUF620))
- RIC2 (ROP-interactive CRIB motif-containing protein 2)
- RIP2 (ROP interactive partner 3)
- RIP5 (ROP interactive partner 5)
- RIC3 (ROP-interactive CRIB motif-containing protein 3)
- ICR1 (interactor of constitutive active rops 1)
- AT1G79420 (C-type mannose receptor (DUF620))
- RIC6 (ROP-interactive CRIB motif-containing protein 6)
- AT1G49840 (glutamyl-tRNA (Gln) amidotransferase subunit A (DUF620))

Interactive protein kinase (1):
- NCRK (Protein kinase superfamily protein)

Interactive protein kinase (7):
AT2G18890, AT5G18910, AT5G35960, AT5G57670, AT5G65530, RBK1, RBK2

MapMan bin: Multi-process regulation > Rop-GTPase regulatory system
Identifier: 27.4
Parent bin: Multi-process regulation
Child terms with annotated genes: Multi-process regulation > Rop-GTPase regulatory system > small GTPase (ROP) (11); Multi-process regulation > Rop-GTPase regulatory system > ROP-activating protein (RopGAP) (8); Multi-process regulation > Rop-GTPase regulatory system > RopGEF guanine nucleotide exchange factor activities (16); Multi-process regulation > Rop-GTPase regulatory system > guanine nucleotide dissociation inhibitor (RopGDI) (3); Multi-process regulation > Rop-GTPase regulatory system > ROP GTPase effector activities (25); Multi-process regulation > Rop-GTPase regulatory system > GTPase interactive protein kinase (NCRK) (1); Multi-process regulation > Rop-GTPase regulatory system > GTPase interactive protein kinase (RBK/RRK) (7)
